MapMan bin: Protein homeostasis > ubiquitin-proteasome system > N-degron pathways > Arg/N-degron pathway > N-terminal modification > arginyl-tRNA-protein transferase (ATE)
Species: Magnolia biondii
Database: MapMan bin assignment (PLAZA 5.0)
Identifier: 19.2.1.2.1.2
Parent bin: Protein homeostasis > ubiquitin-proteasome system > N-degron pathways > Arg/N-degron pathway > N-terminal modification

Genes assigned to this bin (1):
- MBI05_g34496_MAGBIO
